Pathway: Fatty acid biosynthesis - Clostridium gasigenes
KEGG pathway cgas00061
Organism: Clostridium gasigenes (Prokaryotes > Bacteria > Clostridia > Clostridium)
The steps and any description are KEGG's general ones. This genome's genes are matched to them by orthology.
Class: Metabolism > Lipid metabolism

Fatty acid biosynthesis, elongation (module M00083, complete in this genome)
Step 1: Acetyl-[acyl-carrier protein] + Malonyl-[acyl-carrier protein] => Acetoacetyl-[acp]. Acetyl-[acyl-carrier protein] + Malonyl-[acyl-carrier protein] <=> Acetoacetyl-[acp] + CO2 + Acyl-carrier protein (R04355, EC 2.3.1.179). Catalysed by 3-oxoacyl-[acyl-carrier-protein] synthase II: fabF (J1C67_17680).
Step 2: Acetoacetyl-[acp] <=> (3R)-3-Hydroxybutanoyl-[acyl-carrier protein]. (3R)-3-Hydroxybutanoyl-[acyl-carrier protein] + NADP+ <=> Acetoacetyl-[acp] + NADPH + H+ (R04533, EC 1.1.1.100). Catalysed by 3-oxoacyl-[acyl-carrier protein] reductase: fabG (J1C67_09675), J1C67_13995, fabG (J1C67_17685).
Step 3: (3R)-3-Hydroxybutanoyl-[acyl-carrier protein] <=> But-2-enoyl-[acyl-carrier protein]. (3R)-3-Hydroxybutanoyl-[acyl-carrier protein] <=> But-2-enoyl-[acyl-carrier protein] + H2O (R04428, EC 4.2.1.59). Catalysed by 3-hydroxyacyl-[acyl-carrier-protein] dehydratase: fabZ (J1C67_17670).
Step 4: But-2-enoyl-[acyl-carrier protein] <=> Butyryl-[acp]. Butyryl-[acp] + NAD+ <=> But-2-enoyl-[acyl-carrier protein] + NADH + H+ (R04429, EC 1.3.1.9). Catalysed by enoyl-[acyl-carrier protein] reductase II: fabK (J1C67_17695).
Step 5: Butyryl-[acp] + Malonyl-[acyl-carrier protein] => 3-Oxohexanoyl-[acp]. Butyryl-[acp] + Malonyl-[acyl-carrier protein] <=> 3-Oxohexanoyl-[acp] + CO2 + Acyl-carrier protein (R04952, EC 2.3.1.179). Catalysed by 3-oxoacyl-[acyl-carrier-protein] synthase II: fabF.
Step 6: 3-Oxohexanoyl-[acp] <=> (3R)-3-Hydroxyhexanoyl-[acyl-carrier protein]. (3R)-3-Hydroxyhexanoyl-[acyl-carrier protein] + NADP+ <=> 3-Oxohexanoyl-[acp] + NADPH + H+ (R04953, EC 1.1.1.100). Catalysed by 3-oxoacyl-[acyl-carrier protein] reductase: fabG, J1C67_13995.
Step 7: (3R)-3-Hydroxyhexanoyl-[acyl-carrier protein] <=> trans-Hex-2-enoyl-[acp]. (3R)-3-Hydroxyhexanoyl-[acyl-carrier protein] <=> trans-Hex-2-enoyl-[acp] + H2O (R04954, EC 4.2.1.59). Catalysed by 3-hydroxyacyl-[acyl-carrier-protein] dehydratase: fabZ.
Step 8: trans-Hex-2-enoyl-[acp] <=> Hexanoyl-[acp]. Hexanoyl-[acp] + NAD+ <=> trans-Hex-2-enoyl-[acp] + NADH + H+ (R04955, EC 1.3.1.9). Catalysed by enoyl-[acyl-carrier protein] reductase II: fabK.
Step 9: Hexanoyl-[acp] + Malonyl-[acyl-carrier protein] => 3-Oxooctanoyl-[acp]. Hexanoyl-[acp] + Malonyl-[acyl-carrier protein] <=> 3-Oxooctanoyl-[acp] + CO2 + Acyl-carrier protein (R04957, EC 2.3.1.179). Catalysed by 3-oxoacyl-[acyl-carrier-protein] synthase II: fabF.
Step 10: 3-Oxooctanoyl-[acp] <=> (3R)-3-Hydroxyoctanoyl-[acyl-carrier protein]. (3R)-3-Hydroxyoctanoyl-[acyl-carrier protein] + NADP+ <=> 3-Oxooctanoyl-[acp] + NADPH + H+ (R04536, EC 1.1.1.100). Catalysed by 3-oxoacyl-[acyl-carrier protein] reductase: fabG, J1C67_13995.
Step 11: (3R)-3-Hydroxyoctanoyl-[acyl-carrier protein] <=> trans-Oct-2-enoyl-[acp]. (3R)-3-Hydroxyoctanoyl-[acyl-carrier protein] <=> trans-Oct-2-enoyl-[acp] + H2O (R04537, EC 4.2.1.59). Catalysed by 3-hydroxyacyl-[acyl-carrier-protein] dehydratase: fabZ.
Step 12: trans-Oct-2-enoyl-[acp] <=> Octanoyl-[acp]. Octanoyl-[acp] + NAD+ <=> trans-Oct-2-enoyl-[acp] + NADH + H+ (R04958, EC 1.3.1.9). Catalysed by enoyl-[acyl-carrier protein] reductase II: fabK.
Step 13: Octanoyl-[acp] + Malonyl-[acyl-carrier protein] => 3-Oxodecanoyl-[acp]. Octanoyl-[acp] + Malonyl-[acyl-carrier protein] <=> 3-Oxodecanoyl-[acp] + CO2 + Acyl-carrier protein (R04960, EC 2.3.1.179). Catalysed by 3-oxoacyl-[acyl-carrier-protein] synthase II: fabF.
Step 14: 3-Oxodecanoyl-[acp] <=> (3R)-3-Hydroxydecanoyl-[acyl-carrier protein]. (3R)-3-Hydroxydecanoyl-[acyl-carrier protein] + NADP+ <=> 3-Oxodecanoyl-[acp] + NADPH (R04534, EC 1.1.1.100). Catalysed by 3-oxoacyl-[acyl-carrier protein] reductase: fabG, J1C67_13995.
Step 15: (3R)-3-Hydroxydecanoyl-[acyl-carrier protein] <=> trans-Dec-2-enoyl-[acp]. (3R)-3-Hydroxydecanoyl-[acyl-carrier protein] <=> trans-Dec-2-enoyl-[acp] + H2O (R04535, EC 4.2.1.59). Catalysed by 3-hydroxyacyl-[acyl-carrier-protein] dehydratase: fabZ.
Step 16: trans-Dec-2-enoyl-[acp] <=> Decanoyl-[acp]. Decanoyl-[acp] + NAD+ <=> trans-Dec-2-enoyl-[acp] + NADH + H+ (R04961, EC 1.3.1.9). Catalysed by enoyl-[acyl-carrier protein] reductase II: fabK.
Step 17: Decanoyl-[acp] + Malonyl-[acyl-carrier protein] => 3-Oxododecanoyl-[acp]. Decanoyl-[acp] + Malonyl-[acyl-carrier protein] <=> 3-Oxododecanoyl-[acp] + CO2 + Acyl-carrier protein (R04963, EC 2.3.1.179). Catalysed by 3-oxoacyl-[acyl-carrier-protein] synthase II: fabF.
Step 18: 3-Oxododecanoyl-[acp] <=> (3R)-3-Hydroxydodecanoyl-[acyl-carrier protein]. (3R)-3-Hydroxydodecanoyl-[acyl-carrier protein] + NADP+ <=> 3-Oxododecanoyl-[acp] + NADPH + H+ (R04964, EC 1.1.1.100). Catalysed by 3-oxoacyl-[acyl-carrier protein] reductase: fabG, J1C67_13995.
Step 19: (3R)-3-Hydroxydodecanoyl-[acyl-carrier protein] <=> trans-Dodec-2-enoyl-[acp]. (3R)-3-Hydroxydodecanoyl-[acyl-carrier protein] <=> trans-Dodec-2-enoyl-[acp] + H2O (R04965, EC 4.2.1.59). Catalysed by 3-hydroxyacyl-[acyl-carrier-protein] dehydratase: fabZ.
Step 20: trans-Dodec-2-enoyl-[acp] <=> Dodecanoyl-[acyl-carrier protein]. Dodecanoyl-[acyl-carrier protein] + NAD+ <=> trans-Dodec-2-enoyl-[acp] + NADH + H+ (R04724, EC 1.3.1.9). Catalysed by enoyl-[acyl-carrier protein] reductase II: fabK.
Step 21: Dodecanoyl-[acyl-carrier protein] + Malonyl-[acyl-carrier protein] => 3-Oxotetradecanoyl-[acp]. Dodecanoyl-[acyl-carrier protein] + Malonyl-[acyl-carrier protein] <=> 3-Oxotetradecanoyl-[acp] + CO2 + Acyl-carrier protein (R04726, EC 2.3.1.179). Catalysed by 3-oxoacyl-[acyl-carrier-protein] synthase II: fabF.
Step 22: 3-Oxotetradecanoyl-[acp] <=> (3R)-3-Hydroxytetradecanoyl-[acyl-carrier protein]. (3R)-3-Hydroxytetradecanoyl-[acyl-carrier protein] + NADP+ <=> 3-Oxotetradecanoyl-[acp] + NADPH + H+ (R04566, EC 1.1.1.100). Catalysed by 3-oxoacyl-[acyl-carrier protein] reductase: fabG, J1C67_13995.
Step 23: (3R)-3-Hydroxytetradecanoyl-[acyl-carrier protein] <=> trans-Tetradec-2-enoyl-[acp]. (3R)-3-Hydroxytetradecanoyl-[acyl-carrier protein] <=> trans-Tetradec-2-enoyl-[acp] + H2O (R04568, EC 4.2.1.59). Catalysed by 3-hydroxyacyl-[acyl-carrier-protein] dehydratase: fabZ.
Step 24: trans-Tetradec-2-enoyl-[acp] <=> Tetradecanoyl-[acp]. Tetradecanoyl-[acp] + NAD+ <=> trans-Tetradec-2-enoyl-[acp] + NADH + H+ (R04966, EC 1.3.1.9). Catalysed by enoyl-[acyl-carrier protein] reductase II: fabK.
Step 25: Tetradecanoyl-[acp] + Malonyl-[acyl-carrier protein] => 3-Oxohexadecanoyl-[acp]. Tetradecanoyl-[acp] + Malonyl-[acyl-carrier protein] <=> 3-Oxohexadecanoyl-[acp] + CO2 + Acyl-carrier protein (R04968, EC 2.3.1.179). Catalysed by 3-oxoacyl-[acyl-carrier-protein] synthase II: fabF.
Step 26: 3-Oxohexadecanoyl-[acp] <=> (3R)-3-Hydroxypalmitoyl-[acyl-carrier protein]. (3R)-3-Hydroxypalmitoyl-[acyl-carrier protein] + NADP+ <=> 3-Oxohexadecanoyl-[acp] + NADPH + H+ (R04543, EC 1.1.1.100). Catalysed by 3-oxoacyl-[acyl-carrier protein] reductase: fabG, J1C67_13995.
Step 27: (3R)-3-Hydroxypalmitoyl-[acyl-carrier protein] <=> trans-Hexadec-2-enoyl-[acp]. (3R)-3-Hydroxypalmitoyl-[acyl-carrier protein] <=> trans-Hexadec-2-enoyl-[acp] + H2O (R04544, EC 4.2.1.59). Catalysed by 3-hydroxyacyl-[acyl-carrier-protein] dehydratase: fabZ.
Step 28: trans-Hexadec-2-enoyl-[acp] <=> Hexadecanoyl-[acp]. Hexadecanoyl-[acp] + NAD+ <=> trans-Hexadec-2-enoyl-[acp] + NADH + H+ (R04969, EC 1.3.1.9). Catalysed by enoyl-[acyl-carrier protein] reductase II: fabK.

Fatty acid biosynthesis, initiation (module M00082, complete in this genome)
Step 1: Acetyl-CoA <=> Malonyl-CoA. ATP + Acetyl-CoA + HCO3- <=> ADP + Orthophosphate + Malonyl-CoA (R00742, EC 6.4.1.2). Catalysed by acetyl-CoA carboxylase, biotin carboxylase subunit: J1C67_17665; acetyl-CoA carboxylase carboxyl transferase subunit alpha: J1C67_17655; acetyl-CoA carboxylase carboxyl transferase subunit beta: J1C67_17660; acetyl-CoA carboxylase biotin carboxyl carrier protein: accB (J1C67_17675).
Step 2: Malonyl-CoA => Malonyl-[acyl-carrier protein]. Malonyl-CoA + Acyl-carrier protein <=> CoA + Malonyl-[acyl-carrier protein] (R01626, EC 2.3.1.39). Catalysed by [acyl-carrier-protein] S-malonyltransferase: fabD (J1C67_17690).
Step 3: From the substrate of step 1: Acetyl-CoA => Acetyl-[acyl-carrier protein]. Reaction R01624. No gene is listed for this step.
Step 4: Acetyl-[acyl-carrier protein] + Malonyl-[acyl-carrier protein] => Acetoacetyl-[acp]. Reaction R04355 (fabF), as in step 1 of module M00083.
Alternative to steps 3-4: Acetyl-CoA + Malonyl-[acyl-carrier protein] => Acetoacetyl-[acp]. Acetyl-CoA + Malonyl-[acyl-carrier protein] <=> Acetoacetyl-[acp] + CoA + CO2 (R10707, EC 2.3.1.180). Catalysed by 3-oxoacyl-[acyl-carrier-protein] synthase III: J1C67_17705.

Further reactions
Acyl-[acyl-carrier protein] + Malonyl-[acyl-carrier protein] => 3-Oxoacyl-[acyl-carrier protein]. Acyl-[acyl-carrier protein] + Malonyl-[acyl-carrier protein] <=> 3-Oxoacyl-[acyl-carrier protein] + CO2 + Acyl-carrier protein (R02768, EC 2.3.1.179). Catalysed by 3-oxoacyl-[acyl-carrier-protein] synthase II: fabF.
3-Oxoacyl-[acyl-carrier protein] <=> (3R)-3-Hydroxyacyl-[acyl-carrier protein]. (3R)-3-Hydroxyacyl-[acyl-carrier protein] + NADP+ <=> 3-Oxoacyl-[acyl-carrier protein] + NADPH + H+ (R02767, EC 1.1.1.100). Catalysed by 3-oxoacyl-[acyl-carrier protein] reductase: fabG, J1C67_13995.
(3R)-3-Hydroxyacyl-[acyl-carrier protein] <=> trans-2,3-Dehydroacyl-[acyl-carrier protein]. (3R)-3-Hydroxyacyl-[acyl-carrier protein] <=> trans-2,3-Dehydroacyl-[acyl-carrier protein] + H2O (R10208, EC 4.2.1.59). Catalysed by 3-hydroxyacyl-[acyl-carrier-protein] dehydratase: fabZ.
trans-2,3-Dehydroacyl-[acyl-carrier protein] <=> Acyl-[acyl-carrier protein]. Acyl-[acyl-carrier protein] + NAD+ <=> trans-2,3-Dehydroacyl-[acyl-carrier protein] + NADH + H+ (R01403, EC 1.3.1.9). Catalysed by enoyl-[acyl-carrier protein] reductase II: fabK.
Hexadecanoyl-[acp] + Malonyl-[acyl-carrier protein] => 3-Oxostearoyl-[acp]. Hexadecanoyl-[acp] + Malonyl-[acyl-carrier protein] <=> 3-Oxostearoyl-[acp] + Acyl-carrier protein + CO2 (R07762, EC 2.3.1.179). Catalysed by 3-oxoacyl-[acyl-carrier-protein] synthase II: fabF.
3-Oxostearoyl-[acp] <=> (3R)-3-Hydroxyoctadecanoyl-[acyl-carrier protein]. 3-Oxostearoyl-[acp] + NADPH + H+ <=> (3R)-3-Hydroxyoctadecanoyl-[acyl-carrier protein] + NADP+ (R07763, EC 1.1.1.100). Catalysed by 3-oxoacyl-[acyl-carrier protein] reductase: fabG, J1C67_13995.
(3R)-3-Hydroxyoctadecanoyl-[acyl-carrier protein] <=> (2E)-Octadecenoyl-[acp]. (3R)-3-Hydroxyoctadecanoyl-[acyl-carrier protein] <=> (2E)-Octadecenoyl-[acp] + H2O (R07764, EC 2.3.1.-, 4.2.1.-). Catalysed by 3-hydroxyacyl-[acyl-carrier-protein] dehydratase: fabZ.
(2E)-Octadecenoyl-[acp] <=> Octadecanoyl-[acyl-carrier protein]. (2E)-Octadecenoyl-[acp] + NADH + H+ <=> Octadecanoyl-[acyl-carrier protein] + NAD+ (R07765, EC 1.3.1.9). Catalysed by enoyl-[acyl-carrier protein] reductase II: fabK.

Other genes on the map
acpP (J1C67_17270): acyl carrier protein [K02078]
J1C67_17700: acyl carrier protein [K02078]

Modules complete in this genome
Fatty acid biosynthesis, initiation (M00082)
Fatty acid biosynthesis, elongation (M00083)
